Citrate cycle (TCA cycle) - Elizabethkingia meningoseptica
KEGG pathway emg00020
Organism: Elizabethkingia meningoseptica (Prokaryotes > Bacteria > Bacteroidota > Elizabethkingia)
Projected from a reference pathway through KEGG orthologs, so not all of it need apply to this organism.
Class: Metabolism > Carbohydrate metabolism

The citrate cycle (TCA cycle, Krebs cycle) is an important aerobic pathway for the final steps of the oxidation of carbohydrates and fatty acids. The cycle starts with acetyl-CoA, the activated form of acetate, derived from glycolysis and pyruvate oxidation for carbohydrates and from beta oxidation of fatty acids. The two-carbon acetyl group in acetyl-CoA is transferred to the four-carbon compound of oxaloacetate to form the six-carbon compound of citrate. In a series of reactions two carbons in citrate are oxidized to CO2 and the reaction pathway supplies NADH for use in the oxidative phosphorylation and other metabolic processes. The pathway also supplies important precursor metabolites including 2-oxoglutarate. At the end of the cycle the remaining four-carbon part is transformed back to oxaloacetate. According to the genome sequence data, many organisms seem to lack genes for the full cycle, but contain genes for specific segments.

Citrate cycle (TCA cycle, Krebs cycle) (module M00009, complete in this genome):
1) Acetyl-CoA + Oxaloacetate <=> Citrate. Citrate + CoA <=> Acetyl-CoA + H2O + Oxaloacetate (R00351, EC 2.3.3.1, 2.3.3.5). Catalysed by citrate synthase: BBD33_05320; 2-methylcitrate synthase: BBD33_08085.
2) Citrate <=> Isocitrate. Citrate <=> cis-Aconitate + H2O (R01325, EC 4.2.1.3). Catalysed by aconitate hydratase A / 2-methylisocitrate dehydratase: BBD33_13470, BBD33_04505. Then: Isocitrate <=> cis-Aconitate + H2O (R01900, EC 4.2.1.3). Catalysed by aconitate hydratase A / 2-methylisocitrate dehydratase: BBD33_13470, BBD33_04505. Alternatively: Citrate <=> Isocitrate (R01324, EC 4.2.1.3). Catalysed by aconitate hydratase A / 2-methylisocitrate dehydratase: BBD33_13470, BBD33_04505.
3) Isocitrate => 2-Oxoglutarate. Isocitrate + NADP+ <=> Oxalosuccinate + NADPH + H+ (R01899, EC 1.1.1.42). Catalysed by isocitrate dehydrogenase: BBD33_09620. Then: Oxalosuccinate <=> 2-Oxoglutarate + CO2 (R00268, EC 1.1.1.42). Catalysed by isocitrate dehydrogenase: BBD33_09620. Alternatively: Isocitrate + NADP+ <=> 2-Oxoglutarate + CO2 + NADPH + H+ (R00267, EC 1.1.1.42). Catalysed by isocitrate dehydrogenase: BBD33_09620.
4) 2-Oxoglutarate + Enzyme N6-(lipoyl)lysine => [Dihydrolipoyllysine-residue succinyltransferase] S-succinyldihydrolipoyllysine. 2-Oxoglutarate + Thiamin diphosphate <=> 3-Carboxy-1-hydroxypropyl-ThPP + CO2 (R00621, EC 1.2.4.2). Catalysed by 2-oxoglutarate dehydrogenase E1 component: BBD33_12980. Then: 3-Carboxy-1-hydroxypropyl-ThPP + Enzyme N6-(lipoyl)lysine <=> [Dihydrolipoyllysine-residue succinyltransferase] S-succinyldihydrolipoyllysine + Thiamin diphosphate (R03316, EC 1.2.4.2). Catalysed by 2-oxoglutarate dehydrogenase E1 component: BBD33_12980. Alternatively: 2-Oxoglutarate + Enzyme N6-(lipoyl)lysine <=> [Dihydrolipoyllysine-residue succinyltransferase] S-succinyldihydrolipoyllysine + CO2 (R01700, EC 1.2.4.2). Catalysed by 2-oxoglutarate dehydrogenase E1 component: BBD33_12980.
5) [Dihydrolipoyllysine-residue succinyltransferase] S-succinyldihydrolipoyllysine <=> Succinyl-CoA + Enzyme N6-(dihydrolipoyl)lysine. Succinyl-CoA + Enzyme N6-(dihydrolipoyl)lysine <=> CoA + [Dihydrolipoyllysine-residue succinyltransferase] S-succinyldihydrolipoyllysine (R02570, EC 2.3.1.61). Catalysed by 2-oxoglutarate dehydrogenase E2 component (dihydrolipoamide succinyltransferase): BBD33_12975, BBD33_11150.
6) Enzyme N6-(dihydrolipoyl)lysine <=> Enzyme N6-(lipoyl)lysine. Enzyme N6-(dihydrolipoyl)lysine + NAD+ <=> Enzyme N6-(lipoyl)lysine + NADH + H+ (R07618, EC 1.8.1.4). Catalysed by dihydrolipoyl dehydrogenase: BBD33_16805, BBD33_10320, BBD33_10820.
7) Succinyl-CoA <=> Succinate. ATP + Succinate + CoA <=> ADP + Orthophosphate + Succinyl-CoA (R00405, EC 6.2.1.5). Catalysed by succinyl-CoA synthetase alpha subunit: BBD33_08755; succinyl-CoA synthetase beta subunit: BBD33_00555.
8) Succinate <=> Fumarate. Quinone + Succinate <=> Hydroquinone + Fumarate (R02164, EC 1.3.5.1). Catalysed by succinate dehydrogenase flavoprotein subunit: sdhA (BBD33_16980), sdhA (BBD33_01755); succinate dehydrogenase iron-sulfur subunit: BBD33_16975, BBD33_01750; succinate dehydrogenase cytochrome b subunit: BBD33_16985, BBD33_01760.
9) Fumarate <=> (S)-Malate. (S)-Malate <=> Fumarate + H2O (R01082, EC 4.2.1.2). Catalysed by fumarate hydratase, class I: BBD33_04205; fumarate hydratase, class II: BBD33_04200.
10) (S)-Malate => Oxaloacetate. (S)-Malate + NAD+ <=> Oxaloacetate + NADH + H+ (R00342, EC 1.1.1.37). Catalysed by malate dehydrogenase: BBD33_00080. Alternatively: (S)-Malate + Quinone <=> Oxaloacetate + Hydroquinone (R00361, EC 1.1.5.4). Catalysed by malate dehydrogenase (quinone): BBD33_15220.

Pyruvate oxidation, pyruvate => acetyl-CoA (module M00307, complete in this genome):
1) Pyruvate + Thiamin diphosphate => 2-(alpha-Hydroxyethyl)thiamine diphosphate. Pyruvate + Thiamin diphosphate <=> 2-(alpha-Hydroxyethyl)thiamine diphosphate + CO2 (R00014, EC 1.2.4.1). Catalysed by pyruvate dehydrogenase E1 component subunit alpha: BBD33_12750; pyruvate dehydrogenase E1 component subunit beta: BBD33_01080.
2) 2-(alpha-Hydroxyethyl)thiamine diphosphate + Enzyme N6-(lipoyl)lysine <=> [Dihydrolipoyllysine-residue acetyltransferase] S-acetyldihydrolipoyllysine + Thiamin diphosphate (R03270, EC 1.2.4.1). Catalysed by pyruvate dehydrogenase E1 component subunit alpha: BBD33_12750; pyruvate dehydrogenase E1 component subunit beta: BBD33_01080.
3) [Dihydrolipoyllysine-residue acetyltransferase] S-acetyldihydrolipoyllysine <=> Acetyl-CoA + Enzyme N6-(dihydrolipoyl)lysine. Acetyl-CoA + Enzyme N6-(dihydrolipoyl)lysine <=> CoA + [Dihydrolipoyllysine-residue acetyltransferase] S-acetyldihydrolipoyllysine (R02569, EC 2.3.1.12). Catalysed by pyruvate dehydrogenase E2 component (dihydrolipoyllysine-residue acetyltransferase): BBD33_12745.
- Alternative to steps 1-3: Pyruvate => Acetyl-CoA. Pyruvate + CoA + NAD+ <=> Acetyl-CoA + CO2 + NADH + H+ (R00209, EC 1.2.1.104). Catalysed by pyruvate dehydrogenase E1 component subunit alpha: BBD33_12750; pyruvate dehydrogenase E1 component subunit beta: BBD33_01080; dihydrolipoyl dehydrogenase: BBD33_16805, BBD33_10320, BBD33_10820; pyruvate dehydrogenase E2 component (dihydrolipoyllysine-residue acetyltransferase): BBD33_12745.
4) Enzyme N6-(dihydrolipoyl)lysine <=> Enzyme N6-(lipoyl)lysine. Reaction R07618 (BBD33_16805, BBD33_10320, BBD33_10820), as in step 6 of module M00009.

Further reactions:
- Oxaloacetate => Phosphoenolpyruvate. ATP + Oxaloacetate <=> ADP + Phosphoenolpyruvate + CO2 (R00341, EC 4.1.1.49). Catalysed by phosphoenolpyruvate carboxykinase (ATP): BBD33_04910.

Modules complete in this genome:
- Citrate cycle, first carbon oxidation, oxaloacetate => 2-oxoglutarate (M00010)
- Citrate cycle, second carbon oxidation, 2-oxoglutarate => oxaloacetate (M00011)
- Gluconeogenesis, oxaloacetate => fructose-6P (M00003)
- Citrate cycle (TCA cycle, Krebs cycle) (M00009)
- Pyruvate oxidation, pyruvate => acetyl-CoA (M00307)
- Methylcitrate cycle (M00982)
